Glycolysis / Gluconeogenesis - Clostridium tyrobutyricum
KEGG pathway ctyk00010
Organism: Clostridium tyrobutyricum (Prokaryotes > Bacteria > Clostridia > Clostridium)
Genes are placed on KEGG's reference pathway by orthology. The organism may not use every step.
Class: Metabolism > Carbohydrate metabolism

[Glycolysis (Embden-Meyerhof pathway), glucose => pyruvate (module M00001, complete in this genome)]
1. alpha-D-Glucose => alpha-D-Glucose 6-phosphate. ATP + alpha-D-Glucose <=> ADP + alpha-D-Glucose 6-phosphate (R01786, EC 2.7.1.2). Catalysed by glucokinase: CTK_C15270.
2. alpha-D-Glucose 6-phosphate <=> D-Fructose 6-phosphate (R13199, EC 5.3.1.9). Catalysed by glucose-6-phosphate isomerase: pgi (CTK_C26180).
3. D-Fructose 6-phosphate => D-Fructose 1,6-bisphosphate. ATP + D-Fructose 6-phosphate <=> ADP + D-Fructose 1,6-bisphosphate (R00756, EC 2.7.1.11). Catalysed by 6-phosphofructokinase 1: pfkA (CTK_C27660), CTK_C07630.
4. D-Fructose 1,6-bisphosphate <=> Glycerone phosphate + D-Glyceraldehyde 3-phosphate (R01068, EC 4.1.2.13). Catalysed by fructose-bisphosphate aldolase, class II: fba (CTK_C01890), CTK_C05370.
5. Glycerone phosphate <=> D-Glyceraldehyde 3-phosphate. D-Glyceraldehyde 3-phosphate <=> Glycerone phosphate (R01015, EC 5.3.1.1). Catalysed by triosephosphate isomerase (TIM): tpiA (CTK_C02270), CTK_C23710.
6. D-Glyceraldehyde 3-phosphate <=> 3-Phospho-D-glyceroyl phosphate. D-Glyceraldehyde 3-phosphate + Orthophosphate + NAD+ <=> 3-Phospho-D-glyceroyl phosphate + NADH + H+ (R01061, EC 1.2.1.12). Catalysed by glyceraldehyde 3-phosphate dehydrogenase (phosphorylating): gapA (CTK_C02250).
7. 3-Phospho-D-glyceroyl phosphate <=> 3-Phospho-D-glycerate. ATP + 3-Phospho-D-glycerate <=> ADP + 3-Phospho-D-glyceroyl phosphate (R01512, EC 2.7.2.3). Catalysed by phosphoglycerate kinase: pgk (CTK_C02260).
8. 3-Phospho-D-glycerate <=> 2-Phospho-D-glycerate. 2-Phospho-D-glycerate <=> 3-Phospho-D-glycerate (R01518, EC 5.4.2.12). Catalysed by 2,3-bisphosphoglycerate-independent phosphoglycerate mutase: gpmM (CTK_C02280).
9. 2-Phospho-D-glycerate <=> Phosphoenolpyruvate. 2-Phospho-D-glycerate <=> Phosphoenolpyruvate + H2O (R00658, EC 4.2.1.11). Catalysed by enolase 1/2/3: eno (CTK_C02290).
10. Phosphoenolpyruvate => Pyruvate. ATP + Pyruvate <=> ADP + Phosphoenolpyruvate (R00200, EC 2.7.1.40). Catalysed by pyruvate kinase: pyk (CTK_C27650).

[Pyruvate oxidation, pyruvate => acetyl-CoA (module M00307, complete in this genome)]
1. Pyruvate + Thiamin diphosphate => 2-(alpha-Hydroxyethyl)thiamine diphosphate. Reaction R00014. No gene is listed for this step.
2. 2-(alpha-Hydroxyethyl)thiamine diphosphate + Enzyme N6-(lipoyl)lysine => [Dihydrolipoyllysine-residue acetyltransferase] S-acetyldihydrolipoyllysine + Thiamin diphosphate. Reaction R03270. No gene is listed for this step.
3. [Dihydrolipoyllysine-residue acetyltransferase] S-acetyldihydrolipoyllysine <=> Acetyl-CoA + Enzyme N6-(dihydrolipoyl)lysine. Acetyl-CoA + Enzyme N6-(dihydrolipoyl)lysine <=> CoA + [Dihydrolipoyllysine-residue acetyltransferase] S-acetyldihydrolipoyllysine (R02569, EC 2.3.1.12). Catalysed by pyruvate dehydrogenase E2 component (dihydrolipoyllysine-residue acetyltransferase): acoC (CTK_C13130).
  Alternative to steps 1-3: Pyruvate => Acetyl-CoA. Pyruvate + CoA + NAD+ <=> Acetyl-CoA + CO2 + NADH + H+ (R00209, EC 1.2.1.104). Catalysed by dihydrolipoyl dehydrogenase: acoL (CTK_C13140); pyruvate dehydrogenase E2 component (dihydrolipoyllysine-residue acetyltransferase): acoC. Alternatively: 2 Reduced ferredoxin + Acetyl-CoA + CO2 + 2 H+ <=> 2 Oxidized ferredoxin + Pyruvate + CoA (R01196, EC 1.2.7.1). Catalysed by pyruvate-ferredoxin/flavodoxin oxidoreductase: CTK_C25530, CTK_C21650. Alternatively: Pyruvate + CoA + Oxidized flavodoxin <=> Acetyl-CoA + CO2 + Reduced flavodoxin (R10866, EC 1.2.8.1). Catalysed by pyruvate-ferredoxin/flavodoxin oxidoreductase: CTK_C25530, CTK_C21650.
4. Enzyme N6-(dihydrolipoyl)lysine <=> Enzyme N6-(lipoyl)lysine. Enzyme N6-(dihydrolipoyl)lysine + NAD+ <=> Enzyme N6-(lipoyl)lysine + NADH + H+ (R07618, EC 1.8.1.4). Catalysed by dihydrolipoyl dehydrogenase: acoL.

[Further reactions]
  D-Fructose 1,6-bisphosphate => D-Fructose 6-phosphate. D-Fructose 1,6-bisphosphate + H2O <=> D-Fructose 6-phosphate + Orthophosphate (R00762, EC 3.1.3.11). Catalysed by fructose-1,6-bisphosphatase III: fbp (CTK_C11800).
  alpha-D-Glucose <=> beta-D-Glucose (R01602, EC 5.1.3.3). Catalysed by aldose 1-epimerase: galM (CTK_C21050).
  beta-D-Glucose => beta-D-Glucose 6-phosphate. ATP + beta-D-Glucose <=> ADP + beta-D-Glucose 6-phosphate (R01600, EC 2.7.1.2). Catalysed by glucokinase: CTK_C15270.
  alpha-D-Glucose 6-phosphate <=> beta-D-Glucose 6-phosphate (R02739, EC 5.3.1.9). Catalysed by glucose-6-phosphate isomerase: pgi.
  alpha-D-Glucose 6-phosphate <=> beta-D-Fructose 6-phosphate (R02740, EC 5.3.1.9). Catalysed by glucose-6-phosphate isomerase: pgi.
  Pyruvate <=> Phosphoenolpyruvate. ATP + Pyruvate + Orthophosphate <=> AMP + Phosphoenolpyruvate + Diphosphate (R00206, EC 2.7.9.1). Catalysed by pyruvate, orthophosphate dikinase: ppdK (CTK_C24060).
  (S)-Lactate <=> Pyruvate. (S)-Lactate + NAD+ <=> Pyruvate + NADH + H+ (R00703, EC 1.1.1.27). Catalysed by L-lactate dehydrogenase: CTK_C11900, ldh (CTK_C07420).
  D-Glucose 1-phosphate <=> alpha-D-Glucose 6-phosphate (R00959, EC 5.4.2.2). Catalysed by phosphoglucomutase: pgm (CTK_C08610).
  D-Glucose => alpha-D-Glucose 6-phosphate. Protein N(pi)-phospho-L-histidine + D-Glucose <=> Protein histidine + alpha-D-Glucose 6-phosphate (R02738, EC 2.7.1.199). Catalysed by sugar PTS system EIIA component: CTK_C27920; glucose PTS system EIICBA or EIICB component: CTK_C20580.
  Salicin => Salicin 6-phosphate. Protein N(pi)-phospho-L-histidine + Salicin <=> Protein histidine + Salicin 6-phosphate (R04394, EC 2.7.1.-). Catalysed by sugar PTS system EIIA component: CTK_C27920.
  Arbutin => Arbutin 6-phosphate. Protein N(pi)-phospho-L-histidine + Arbutin <=> Protein histidine + Arbutin 6-phosphate (R05132, EC 2.7.1.-). Catalysed by sugar PTS system EIIA component: CTK_C27920.

[Modules complete in this genome]
  Glycolysis, core module involving three-carbon compounds (M00002)
  Glycolysis (Embden-Meyerhof pathway), glucose => pyruvate (M00001)
  Pyruvate oxidation, pyruvate => acetyl-CoA (M00307)
